A KEGG organism pathway
Organism: Tsukamurella pulmonis (Prokaryotes > Bacteria > Actinomycetota > Tsukamurella)
The steps and any description are KEGG's general ones. This genome's genes are matched to them by orthology.

[Genes]
  TPB0596_18300: hypothetical protein [K02342; EC 2.7.7.7]
  TPB0596_19030: DNA-directed DNA polymerase [K02337; EC 2.7.7.7]
  TPB0596_43770: hypothetical protein [K02343; EC 2.7.7.7]
  TPB0596_42390: DNA polymerase III subunit delta' [K02341; EC 2.7.7.7]
  TPB0596_16670: hypothetical protein [K02340; EC 2.7.7.7]
  dnaN (TPB0596_00030): DNA polymerase III subunit beta [K02338; EC 2.7.7.7]
  TPB0596_45510: replicative DNA helicase [K02314; EC 5.6.2.3]
  dnaG (TPB0596_17340): DNA primase [K02316; EC 2.7.7.101]
  TPB0596_31710: hypothetical protein [K03111]
  ssb (TPB0596_45560): single-stranded DNA-binding protein [K03111]
  TPB0596_08800: hypothetical protein [K03469; EC 3.1.26.4]
  TPB0596_17700: hypothetical protein [K22316; EC 3.1.26.4, 3.1.3.73]
  rnhB (TPB0596_29600): ribonuclease HII [K03470; EC 3.1.26.4]
  TPB0596_21300: DNA polymerase [K02335; EC 2.7.7.7]
  ligA (TPB0596_15830): DNA ligase A [K01972; EC 6.5.1.2]

Name of this pathway: DNA replication - Tsukamurella pulmonis
KEGG pathway tpul03030
Class: Genetic Information Processing > Replication and repair
